Protein lipoylation via exogenous pathway in Horornis vulcanius

Class: Protein modification. Proteins placed by automatic annotation (unreviewed entries).

Sub-pathway: protein N(6)-(lipoyl)lysine from lipoate
Step 2 of 2: lipoyl amidotransferase (EC 2.3.1.200). Genes: Lipt1 (HORVUL_R07191, A0A7L3MHN7)
  N(6)-[(R)-lipoyl]-L-lysyl-[glycine-cleavage complex H protein] + L-lysyl-[lipoyl-carrier protein] = L-lysyl-[glycine-cleavage complex H protein] + N(6)-[(R)-lipoyl]-L-lysyl-[lipoyl-carrier protein] [RHEA:16413]
  (R)-lipoyl-5'-AMP + L-lysyl-[lipoyl-carrier protein] = N(6)-[(R)-lipoyl]-L-lysyl-[lipoyl-carrier protein] + AMP + 2 H(+) [RHEA:20473]
